A KEGG organism pathway
Organism: Aurantimonas sp. HBX-1 (Prokaryotes > Bacteria > Alphaproteobacteria > Aurantimonas)
Derived from the reference map by orthology, which does not show that the pathway is active here.
Only part of this genome's gene assignments is listed here.

Reactions
Phosphatidylcholine => Phosphatidate. Phosphatidylcholine + H2O <=> Phosphatidate + Choline (R01310, EC 3.1.4.4). Catalysed by phospholipase D1/2: LXB15_06705.
sn-Glycerol 3-phosphate <=> Glycerone phosphate. sn-Glycerol 3-phosphate + FAD <=> Glycerone phosphate + FADH2 (R00848, EC 1.1.5.3). Catalysed by glycerol-3-phosphate dehydrogenase: glpD (LXB15_05500).
sn-Glycerol 3-phosphate => 1-Acyl-sn-glycerol 3-phosphate. Acyl phosphate + sn-Glycerol 3-phosphate <=> 1-Acyl-sn-glycerol 3-phosphate + Orthophosphate (R12241, EC 2.3.1.275). Catalysed by acyl phosphate:glycerol-3-phosphate acyltransferase: plsY (LXB15_08435).
Phosphatidylethanolamine => Phosphatidate. Phosphatidylethanolamine + H2O <=> Ethanolamine + Phosphatidate (R02051, EC 3.1.4.4). Catalysed by phospholipase D1/2: LXB15_06705.
Ethanolamine <=> Acetaldehyde. Ethanolamine <=> Acetaldehyde + Ammonia (R00749, EC 4.3.1.7). Catalysed by ethanolamine ammonia-lyase small subunit: eutC (LXB15_16005).
CDP-diacylglycerol => Phosphatidylglycerophosphate. CDP-diacylglycerol + sn-Glycerol 3-phosphate <=> CMP + Phosphatidylglycerophosphate (R01801, EC 2.7.8.5). Catalysed by CDP-diacylglycerol---glycerol-3-phosphate 3-phosphatidyltransferase: pgsA (LXB15_10850).
CDP-diacylglycerol => Phosphatidylcholine. CDP-diacylglycerol + Choline <=> CMP + Phosphatidylcholine (R05794, EC 2.7.8.24). Catalysed by phosphatidylcholine synthase: LXB15_08765.

This pathway is Glycerophospholipid metabolism - Aurantimonas sp. HBX-1.
KEGG pathway aub00564
Class: Metabolism > Lipid metabolism
